EMBL GEMs Sphingomonas panacis DCY99: genome-scale metabolic model of Sphingomonas panacis DCY99
Built automatically with CarveMe from the RefSeq genome (Machado et al. 2018, PMID 30192979).

The model has 1740 reactions, 1234 metabolites and 868 genes. Metabolites by compartment: cytosol 875, periplasm 184, extracellular space 175.
The model file names no subsystems; reactions are grouped by the subsystem or pathway that their identifiers have in BiGG, VMH, KEGG or MetaCyc, so a group may be only a fragment of its pathway.

Subsystems (reactions, genes):
- Exchange and demand reactions: 177, 0
- Transport, Inner Membrane: 134, 50
- Cell Envelope Biosynthesis: 129, 46
- Cofactor and Prosthetic Group Biosynthesis: 129, 106
- Glycerophospholipid metabolism: 122, 16
- Alternate Carbon Metabolism: 114, 99
- Nucleotide Salvage Pathway: 76, 53
- Transport, Outer Membrane Porin: 72, 4
- Transport: 67, 41
- Membrane Lipid Metabolism: 56, 45
- Arginine and proline metabolism: 40, 37
- Inorganic Ion Transport and Metabolism: 38, 32
- Transport, extracellular: 35, 14
- Transport, Outer Membrane: 28, 16
- Oxidative Phosphorylation: 26, 39
- Murein Recycling: 25, 18
- Reactions with no subsystem: 25, 21
- Valine, leucine, and isoleucine metabolism: 20, 23
- Purine and Pyrimidine Biosynthesis: 20, 18
- Glycolysis / Gluconeogenesis: 20, 26
- Tyrosine, Tryptophan, and Phenylalanine Metabolism: 20, 23
- Methionine Metabolism: 16, 13
- Histidine metabolism: 15, 18
- PHAs Metabolism: 14, 2
- Murein Biosynthesis: 13, 9
- Cysteine Metabolism: 13, 25
- Threonine and Lysine Metabolism: 13, 21
- Pentose phosphate pathway: 13, 15
- Pyruvate metabolism: 12, 18
- Folate Metabolism: 12, 11
- Amino acids and related molecules: 11, 6
- Citric Acid Cycle: 10, 10
- Carbohydrates and related molecules: 9, 5
- Nitrogen metabolism: 9, 10
- Glycine and Serine Metabolism: 8, 10
- Aromatic Compounds Degradation, B Ketoadipate pathway: 7, 3
- Alanine and Aspartate Metabolism: 7, 12
- Anaplerotic Reactions: 7, 8
- Tyrosine metabolism: 6, 7
- Lipids: 6, 6
- Vitamins and Cofactor Biosynthesis: 6, 3
- Sulfur metabolism: 6, 5
- Lysine metabolism: 6, 5
- Aromatic Compound degradation: 6, 6
- 4 hydroxyphenylacetate catabolism: 5, 2
- Fatty acid activation: 5, 6
- Fatty Acid Metabolism: 5, 0
- Central Metabolism: 5, 6
- NAD Metabolism: 5, 2
- Methylglyoxal Metabolism: 4, 7
- Valine, leucine and isoleucine degradation: 4, 4
- Putative Transporters: 4, 1
- Xylan Metabolism: 4, 3
- Glutamate metabolism: 4, 5
- Fatty Acid Degradation: 3, 8
- Butanoate metabolism: 3, 4
- Nucleotide Metabolism: 3, 3
- Amino Acid Metabolism: 3, 3
- Starch and sucrose metabolism: 3, 4
- Nucleotides and nucleic acids: 3, 5
- Polyprenyl Metabolism: 3, 2
- Fructose and mannose metabolism: 3, 2
- Phosphate and sulfur: 3, 1
- Glyoxylate Metabolism: 3, 4
- Glycine, serine, alanine, and threonine metabolism: 3, 3
- Propanoate metabolism: 2, 1
- Nucleotides: 2, 3
- TCA cycle: 2, 3
- Glycerolipid metabolism: 2, 4
- Alternate Carbon and Nitrogen source, Amines and Polyamines Metabolism: 2, 3
- Other Amino Acid Metabolism: 2, 4
- Pyrimidine metabolism: 2, 1
- Folate biosynthesis: 2, 1
- Riboflavin metabolism: 2, 4
- Galactose metabolism: 2, 1
- Glucan Metabolism: 2, 2
- Glutathione metabolism: 2, 3
- Sugar Metabolism: 2, 1
- Biomass and maintenance functions: 2, 3
- Gluconeogenesis: 2, 1
- Respiration: 2, 2
- Benzoate degradation: 1, 3
- Urea cycle and metabolism of amino groups: 1, 1
- Pentose and glucuronate interconversions: 1, 1
- Carbohydrate Metabolism: 1, 0
- Pyruvate Met: 1, 1
- Coenzymes and prosthetic groups: 1, 1
- Purine metabolism (De novo): 1, 2
- IMP Biosynthesis: 1, 2
- Redox Metabolism: 1, 2
- Glycine, serine and threonine metabolism: 1, 2
- Cellulose Metabolism: 1, 0
- Purine metabolism: 1, 0
- Methane metabolism: 1, 2
- Membrane bioenergetics: 1, 0
- Membrane Metabolism: 1, 0
- Glyoxylate and dicarboxylate metabolism: 1, 2
- Laminarine Metabolism: 1, 2
- Photosynthesis: 1, 1
- Inositol phosphate metabolism: 1, 2
- 1 2 Propanediol Catabolism: 1, 1
- Inositol Metabolism: 1, 1
- Other: 1, 0
- Aromatic Acid Breakdown: 1, 1
- Alternate Carbon source: 1, 0
- Secondary transporters: 1, 1
- Cofactor Metabolism: 1, 0
- Oxidoreduction of electron transfer metabolites: 1, 1
- SUC transport: 1, 0
- Cofactor and Prosthetic Group Metabolism: 1, 3
- Tryptophan metabolism: 1, 1
- Aminosugar metabolism: 1, 1
- UREA CYCLE: 1, 0

Biomass reaction Biomass reaction: 0.000215957 10-Formyltetrahydrofolate + 0.497466 L-Alanine + 0.000215957 S-Adenosyl-L-methionine + 0.286451 L-Arginine + 0.233442 L-Asparagine + 0.233442 L-Aspartate + 52.4155 ATP + 0.00504062 Calcium + 0.00504062 Chloride + 0.000557809 Coenzyme A + 9.68419e-05 Co2+ + 0.129292 CTP + 0.000686609 Cu2+ + 0.0886878 L-Cysteine + 0.0253397 DATP + 0.0261638 DCTP + 0.0261638 DGTP + 0.0253397 DTTP + 0.000215957 Flavin adenine dinucleotide oxidized + 0.00650293 Fe2+ + 0.00756142 Fe3+ + 0.254849 L-Glutamine + 0.254849 L-Glutamate + 0.59329 Glycine + 0.208303 GTP + 47.0666 H2O + 0.0917461 L-Histidine + 0.281354 L-Isoleucine + 0.189029 Potassium + 0.436303 L-Leucine + 0.332324 L-Lysine + 0.148832 L-Methionine + 0.00840103 Magnesium + 0.000215957 5,10-Methylenetetrahydrofolate + 0.000669178 Mn2+ + 9.68419e-05 Menaquinol 8 + 0.00177318 Nicotinamide adenine dinucleotide + 0.000432883 Nicotinamide adenine dinucleotide phosphate + 0.179414 L-Phenylalanine + 0.214074 L-Proline + 0.000215957 Pyridoxal 5'-phosphate + 0.000215957 Riboflavin + 0.208977 L-Serine + 0.004201 Sulfate + 0.000215957 5,6,7,8-Tetrahydrofolate + 0.000215957 Thiamine diphosphate + 0.245675 L-Threonine + 0.0550478 L-Tryptophan + 0.133541 L-Tyrosine + 0.0968419 Undecaprenyl-diphospho-N-acetylmuramoyl-(N-acetylglucosamine)-L-ala-D-glu-meso-2,6-diaminopimeloyl-D-ala-D-ala + 0.139553 UTP + 0.409798 L-Valine + 0.000330231 Zinc => 52.2462 ADP + 52.2462 H+ + 52.242 Phosphate + 0.749462 Diphosphate